Organism: Peptostreptococcus porci. Proteins placed by automatic annotation (unreviewed entries).

Sub-pathway: D-glyceraldehyde 3-phosphate and acetaldehyde from 2-deoxy-alpha-D-ribose 1-phosphate
Step 2 of 2: deoxyribose-phosphate aldolase (EC 4.1.2.4). Genes: deoC (FYJ71_06580, A0A6N7X0V9)
  2-deoxy-D-ribose 5-phosphate = D-glyceraldehyde 3-phosphate + acetaldehyde [RHEA:12821]

Pathway: 2-deoxy-D-ribose 1-phosphate degradation (carbohydrate degradation) in Peptostreptococcus porci.
